One subsystem of Minicystis-rosea (paromita98/RECONSTRUCTION-OF-GENOME-SCALE-METABOLIC-MODEL), a genome-scale metabolic model of Minicystis rosea: 9 reactions and 3 genes.

1. ATP:nicotinamide-nucleotide adenylyltransferase, EC 2.7.7.18
   ATP + Nicotinamide ribonucleotide ⇌ NAD + PPi  (cytosol)

2. L-Aspartic acid:oxygen oxidoreductase (deaminating), EC 1.4.3.16
   H2O + O2 + L-Aspartate → H2O2 + NH3 + Oxaloacetate  (cytosol)
   Genes: NZ_CP016211_1_11104547_11102988

3. L-aspartate:oxygen oxidoreductase, EC 1.4.3.16
   O2 + L-Aspartate → H+ + H2O2 + Iminoaspartate  (cytosol)
   Genes: NZ_CP016211_1_11104547_11102988

4. glycerone phosphate:iminosuccinate alkyltransferase (cyclizing), EC 2.5.1.72
   Iminoaspartate + Glycerone-phosphate → 2 H2O + Phosphate + Quinolinate  (cytosol)
   Genes: NZ_CP016211_1_12378730_12377765

5. Nicotinate-nucleotide:pyrophosphate phosphoribosyltransferase (carboxylating), EC 2.4.2.19
   H+ + PRPP + Quinolinate → CO2 + PPi + Nicotinate ribonucleotide  (cytosol)

6. ATP:nicotinamide-nucleotide adenylyltransferase, EC 2.7.7.18
   ATP + Nicotinate ribonucleotide ⇌ PPi + Deamido-NAD  (cytosol)

7. deamido-NAD+:ammonia ligase (AMP-forming), EC 6.3.5.1
   NH3 + ATP + Deamido-NAD → 2 H+ + NAD + AMP + PPi  (cytosol)
   Genes: NZ_CP016211_1_10761219_10762934

8. Deamido-NAD+:L-glutamine amido-ligase (AMP-forming), EC 6.3.5.1
   H2O + ATP + L-Glutamine + Deamido-NAD → 2 H+ + NAD + L-Glutamate + AMP + PPi  (cytosol)
   Genes: NZ_CP016211_1_10761219_10762934

9. L-aspartate : fumarate oxidoreductase (deaminating), EC 1.4.3.16
   L-Aspartate + Fumarate → H+ + Succinate + Iminoaspartate  (cytosol)
   Genes: NZ_CP016211_1_11104547_11102988

Genes: NZ_CP016211_1_10761219_10762934, NZ_CP016211_1_11104547_11102988, NZ_CP016211_1_12378730_12377765

Subsystem: NAD de novo biosynthesis I (from aspartate)